Glycolysis in Mycobacterium palustre DSM 44572
Subsystem of EMBL GEMs Mycobacterium palustre DSM 44572, a genome-scale metabolic model of Mycobacterium palustre DSM 44572. It holds 3 reactions and 2 genes.
The model file names no subsystems; reactions are grouped by the subsystem or pathway that their identifiers have in BiGG, VMH, KEGG or MetaCyc, so a group may be only a fragment of its pathway.

reaction | equation | compartment | EC | gene rule | PMID
Dehydrogluconokinase | ATP + 2 H+ + 2-Dehydro-D-gluconate => ADP + 6-Phospho-2-dehydro-D-gluconate | cytosol | 2.7.1.13 | WP_085078399.1 | -
Phosphogluconate 2 dehydrogenase | NADPH + 6-Phospho-2-dehydro-D-gluconate <=> 6-Phospho-D-gluconate + 2 H+ + NADP+ | cytosol | 1.1.1.43 | WP_085080461.1 | -
GADktpp | FAD [cytosol] + D-Gluconate [periplasm] <=> FADH2 [cytosol] + 2-Dehydro-D-gluconate [periplasm] | several | 1.1.99.3 | - | -

Genes: WP_085078399.1, WP_085080461.1